Path2Models BMID000000141929: Lysine biosynthesis
Organism: Ixodes scapularis
6 reactions and 3 genes.
The model assigns no subsystems; reactions are grouped by the KEGG pathway of their KEGG reaction, so a group may be only a fragment of its pathway. Arrows are two-way because the pipeline did not curate directions.

1. L-2-aminoadipate-6-semialdehyde:NAD(P)+ 6-oxidoreductase (MNXR59445_i), EC 1.2.1.31
   H(+) + L-2-aminoadipate + ATP <-> diphosphate(3-) + L-Aminoadipate_adenylate  (intracellular)
   Genes: IscW_ISCW020189

2. L-2-Aminoadipate-6-semialdehyde:NAD(P)+ 6-oxidoreductase (MNXR59725_i), EC 1.2.1.31
   L-Aminoadipate_adenylate + Holo-Lys2 <-> H(+) + AMP + alpha-Aminoadipoyl-S-acyl enzyme  (intracellular)
   Genes: IscW_ISCW020189

3. L-2-Aminoadipate-6-semialdehyde:NAD(P)+ 6-oxidoreductase (MNXR48677_i), EC 1.2.1.31
   H(+) + alpha-Aminoadipoyl-S-acyl enzyme + NADPH <-> allysine zwitterion + NADP(+) + Holo-Lys2  (intracellular)
   Genes: IscW_ISCW020189

4. N6-(L-1,3-Dicarboxypropyl)-L-lysine:NADP+ oxidoreductase (MNXR32358_i), EC 1.5.1.10, 1.5.1.9
   H2O + L-saccharopine + NADP(+) <-> H(+) + allysine zwitterion + NADPH + L-glutamate  (intracellular)
   Genes: IscW_ISCW008489

5. 2-Hydroxybutane-1,2,4-tricarboxylate hydro-lyase (MNXR3441_i), EC 4.2.1.114, 4.2.1.36, 4.2.1.79
   H2O + but-1-ene-1,2,4-tricarboxylate <-> (2R)-homocitrate  (intracellular)
   Genes: IscW_ISCW013457

6. N6-(L-1,3-Dicarboxypropyl)-L-lysine:NAD+ oxidoreductase (L-lysine-forming) (MNXR4761_i), EC 1.5.1.7
   H2O + L-saccharopine + NAD(+) <-> H(+) + NADH(2-) + 2-oxoglutarate + L-lysinium(1+)  (intracellular)
   Genes: IscW_ISCW008489